L-lysine degradation via saccharopine pathway in Shewanella aestuarii

Class: Amino-acid degradation. Proteins placed by automatic annotation (unreviewed entries).

Sub-pathway: glutaryl-CoA from L-lysine
Step 6 of 6: dihydrolipoyllysine-residue succinyltransferase (EC 2.3.1.61). Genes: odhB (HBH39_10040, A0A6G9QJP0)
  N(6)-[(R)-dihydrolipoyl]-L-lysyl-[protein] + succinyl-CoA = N(6)-[(R)-S(8)-succinyldihydrolipoyl]-L-lysyl-[protein] + CoA [RHEA:15213]
